Qipengyuania sp. SS22

Carbohydrate-active enzymes of this genome, by CAZy family (locus or protein name [GenBank protein]).
Taxonomy ID: 2979461
Lineage: cellular organisms; Bacteria; Pseudomonadati; Pseudomonadota; Alphaproteobacteria; Sphingomonadales; Erythrobacteraceae; Qipengyuania; unclassified Qipengyuania
Glycoside Hydrolases (GH) in 16 proteins; GlycosylTransferases (GT) in 25 proteins; Polysaccharide Lyases (PL) in 3 proteins

GH3 (3): N6L26_13145 [UYH54968.1]; N6L26_01120 (NagZ) [UYH55201.1]; N6L26_13090 [UYH54957.1]
GH15 (1): N6L26_06770 [UYH53783.1]
GH19 (1): N6L26_07375 [UYH53896.1]
GH23 (4): N6L26_05995 [UYH56101.1]; N6L26_05165 [UYH55947.1]; N6L26_07900 [UYH53991.1]; N6L26_08130 [UYH54037.1]
GH24 (2): N6L26_06130 [UYH56128.1]; N6L26_01185 [UYH55214.1]
GH25 (1): N6L26_12775 [UYH54896.1]
GH102 (1): N6L26_12395 [UYH54824.1]
GH103 (1): N6L26_04520 [UYH55823.1]
GH113 (1): N6L26_08275 [UYH54063.1]
GH171 (1): N6L26_04280 [UYH55777.1]
GT2 (4): N6L26_06540 [UYH56258.1]; N6L26_13065 [UYH54952.1]; N6L26_00105 [UYH55010.1]; N6L26_08295 [UYH54067.1]
GT4 (10): N6L26_05880 [UYH56255.1]; N6L26_10710 (fragment) [UYH56288.1]; N6L26_05050 [UYH56246.1]; N6L26_01400 [UYH55253.1]; N6L26_00100 [UYH55009.1]; N6L26_13060 [UYH54951.1]; N6L26_11660 [UYH54686.1]; N6L26_00115 [UYH55012.1]; N6L26_02320 [UYH55424.1]; N6L26_02580 [UYH55471.1]
GT20 (1): N6L26_06765 [UYH53782.1]
GT28 (1): N6L26_01320 (MurG) [UYH55239.1]
GT35 (1): N6L26_02205 [UYH55402.1]
GT39 (1): N6L26_06530 [UYH56207.1]
GT51 (4): N6L26_04985 [UYH55914.1]; N6L26_09155 [UYH54223.1]; N6L26_02105 [UYH55382.1]; N6L26_00755 (MtgA) [UYH55133.1]
GT119 (2): N6L26_04115 (RodA) [UYH55749.1]; N6L26_01315 [UYH55238.1]
GTnc (1): N6L26_00835 [UYH55147.1]
PL6 (2): N6L26_03445 [UYH55631.1]; N6L26_12930 [UYH54925.1]
PL17 (1): N6L26_12935 [UYH54926.1]